Organism: Listeria monocytogenes 10403S
Source: 10403s_RastCyc 1.0.2.1
This pathway was predicted computationally in this organism.

Steps:
1. 3 H2O + GTP => 2 H+ + diphosphate + 2,5-diamino-6-(5-phospho-D-ribosylamino)pyrimidin-4(3H)-one + formate (EC 3.5.4.25)
   no enzyme is linked to this step in the database
2. H2O + 2,5-diamino-6-(5-phospho-D-ribosylamino)pyrimidin-4(3H)-one => 5-amino-6-(5-phospho-D-ribosylamino)uracil + ammonia (EC 3.5.4.26)
   no enzyme is linked to this step in the database
3. 5-amino-6-(5-phospho-D-ribosylamino)uracil + NADPH + H+ => 5-amino-6-(5-phospho-D-ribitylamino)uracil + NADP+ (EC 1.1.1.193)
   enzyme: 5-amino-6-(5-phosphoribosylamino)uracil reductase, encoded by LMRG_02696; evidence: computational
4. 5-amino-6-(5-phospho-D-ribitylamino)uracil + H2O => 5-amino-6-(D-ribitylamino)uracil + phosphate (EC 3.1.3.104)
   no enzyme is linked to this step in the database
5. D-ribulose 5-phosphate => H+ + formate + 1-deoxy-L-glycero-tetrulose 4-phosphate (EC 4.1.99.12)
   no enzyme is linked to this step in the database
6. 5-amino-6-(D-ribitylamino)uracil + 1-deoxy-L-glycero-tetrulose 4-phosphate => H+ + 6,7-dimethyl-8-(1-D-ribityl)lumazine + phosphate + 2 H2O (EC 2.5.1.78)
   no enzyme is linked to this step in the database
   follows step 4
7. H+ + 2 6,7-dimethyl-8-(1-D-ribityl)lumazine => 5-amino-6-(D-ribitylamino)uracil + riboflavin (EC 2.5.1.9)
   no enzyme is linked to this step in the database
8. riboflavin + ATP => H+ + FMN + ADP (EC 2.7.1.26)
   enzyme: Riboflavin kinase (EC 2.7.1.26) / FMN adenylyltransferase (EC 2.7.7.2), encoded by LMRG_00779, LMRG_00416
9. FMN + ATP + H+ => FAD + diphosphate (EC 2.7.7.2)
   enzyme: Riboflavin kinase (EC 2.7.1.26) / FMN adenylyltransferase (EC 2.7.7.2), encoded by LMRG_00779, LMRG_00416

Genes (3): LMRG_02696, LMRG_00779, LMRG_00416

Pathway name: flavin biosynthesis I (bacteria and plants)

Identifier: RIBOSYN2-PWY
Synonyms: riboflavin, FMN and FAD biosynthesis; vitamin B2 biosynthesis
Pathway class: Flavin Biosynthesis
Evidence: computational
